Glycine and Serine Metabolism in Verminephrobacter aporrectodeae subsp tuberculatae At4
Subsystem of EMBL GEMs Verminephrobacter aporrectodeae subsp tuberculatae At4, a genome-scale metabolic model of Verminephrobacter aporrectodeae subsp tuberculatae At4. It holds 9 reactions and 15 genes.
The model file names no subsystems; reactions are grouped by the subsystem or pathway that their identifiers have in BiGG, VMH, KEGG or MetaCyc, so a group may be only a fragment of its pathway.

1. D-serine dehydrogenase
   NADP+ + D-Serine <-> 2-Aminomalonate semialdehyde + H+ + NADPH  (cytosol)
   Genes: WP_010100728.1 or WP_010107638.1

2. L-serine dehydrogenase, EC 1.1.1.276
   NADP+ + L-Serine <-> 2-Aminomalonate semialdehyde + H+ + NADPH  (cytosol)
   Genes: WP_010100728.1 or WP_010107638.1

3. Glycerate kinase, EC 2.7.1.31
   ATP + (R)-Glycerate -> D-Glycerate 2-phosphate + ADP + H+  (cytosol)
   Genes: WP_086010012.1

4. Phosphoglycerate dehydrogenase, EC 1.1.1.95
   3-Phospho-D-glycerate + NAD+ -> 3-Phosphohydroxypyruvate + H+ + NADH  (cytosol)
   Genes: WP_010099883.1 or WP_010101976.1 or WP_081479699.1 or WP_081479794.1

5. Phosphoserine transaminase, EC 2.6.1.52
   3-Phosphohydroxypyruvate + L-Glutamate -> 2-Oxoglutarate + O-Phospho-L-serine  (cytosol)
   Genes: WP_010099672.1

6. Phosphoserine phosphatase (L-serine), EC 3.1.3.3
   H2O + O-Phospho-L-serine -> Phosphate + L-Serine  (cytosol)
   Genes: WP_010100547.1 or WP_010101383.1

7. Glycine hydroxymethyltransferase, reversible, EC 2.1.2.1
   L-Serine + 5,6,7,8-Tetrahydrofolate <-> Glycine + H2O + 5,10-Methylenetetrahydrofolate  (cytosol)
   Genes: WP_010106544.1

8. L-serine deaminase, EC 4.3.1.19
   L-Serine -> Ammonium + Pyruvate  (cytosol)
   Genes: WP_010103070.1 or WP_010103226.1 or WP_010103303.1

9. L-threonine dehydrogenase, EC 1.1.1.103
   NAD+ + L-Threonine -> L-2-Amino-3-oxobutanoate + H+ + NADH  (cytosol)
   Genes: WP_010103328.1

Genes: WP_010100728.1, WP_010107638.1, WP_010106544.1, WP_086010012.1, WP_010099883.1, WP_010101976.1, WP_081479699.1, WP_081479794.1, WP_010099672.1, WP_010100547.1, WP_010101383.1, WP_010103070.1, WP_010103226.1, WP_010103303.1, WP_010103328.1